A KEGG organism pathway
Organism: Zootermopsis nevadensis (dampwood termite) (Eukaryotes > Animals > Insects > other Insecta)
Projected from a reference pathway through KEGG orthologs, so not all of it need apply to this organism.

## Genes
* Ogg1 (110839907): N-glycosylase/DNA lyase isoform X1 [K03660; EC 3.2.2.-, 4.2.99.18]
* Nthl1 (110835729): endonuclease III-like protein 1 [K10773; EC 3.2.2.-, 4.2.99.18]
* 110829964: uracil-DNA glycosylase-like isoform X1 [K03648; EC 3.2.2.27]
* Smug (110832937): single-strand selective monofunctional uracil DNA glycosylase isoform X1 [K10800; EC 3.2.2.-]
* 110841309: probable DNA-3-methyladenine glycosylase isoform X1 [K03652; EC 3.2.2.21]
* 110841310: DNA-3-methyladenine glycosylase-like isoform X1 [K03652; EC 3.2.2.21]
* 110834799: methyl-CpG-binding domain protein 4-like [K10801; EC 3.2.2.-]
* 110831912: uncharacterized protein LOC110831912 [K20813; EC 3.2.2.29]
* Rrp1 (110828723): DNA-(apurinic or apyrimidinic site) lyase-like [K10771; EC 3.1.11.2]
* PNKP (110832645): uncharacterized protein F21D5.5 isoform X1 [K08073; EC 3.1.3.32, 2.7.1.78]
* gkt (110829580): probable tyrosyl-DNA phosphodiesterase isoform X1 [K10862; EC 3.1.4.-]
* Mppe (110832674): DNA polymerase beta isoform X1 [K02330; EC 2.7.7.7, 4.2.99.-]
* 110833040: high mobility group protein B2-like [K10802]
* 110828244: LOW QUALITY PROTEIN: poly [ADP-ribose] polymerase 1-like [K24070; EC 2.4.2.30]
* 110828240: LOW QUALITY PROTEIN: poly [ADP-ribose] polymerase-like [K24070; EC 2.4.2.30]
* 110831465: poly(ADP-ribose) glycohydrolase [K07759; EC 3.2.1.143]
* 110832134: uncharacterized protein LOC110832134 isoform X1 [K07759; EC 3.2.1.143]
* 110833162: poly(ADP-ribose) glycohydrolase ARH3-like [K11687; EC 3.2.1.143]
* Aptx (110834505): aprataxin isoform X1 [K10863; EC 3.6.1.70, 3.6.1.71, 3.6.1.72]
* 110833550: uncharacterized protein LOC110833550 isoform X1 [K10803]
* 110838842: DNA repair protein XRCC1-like isoform X1 [K10803]
* PolG1 (110837733): DNA polymerase subunit gamma-1, mitochondrial [K02332; EC 2.7.7.7]
* PolG2 (110838107): DNA polymerase subunit gamma-2, mitochondrial [K02333]
* DNAlig3 (110835673): DNA ligase 3 [K10776; EC 6.5.1.1]
* PolD1 (110838407): DNA polymerase delta catalytic subunit isoform X1 [K02327; EC 2.7.7.7]
* PolD2 (110834496): DNA polymerase delta subunit 2 [K02328]
* 110832871: DNA polymerase delta subunit 3 isoform X1 [K03504]
* PolE1 (110831436): LOW QUALITY PROTEIN: DNA polymerase epsilon catalytic subunit A [K02324; EC 2.7.7.7]
* PolE2 (110840472): DNA polymerase epsilon subunit 2 [K02325; EC 2.7.7.7]
* Chrac-14 (110828788): DNA polymerase epsilon subunit 3 [K02326; EC 2.7.7.7]
* 110832709: DNA polymerase epsilon subunit 4-like [K03506; EC 2.7.7.7]
* PCNA (110837311): proliferating cell nuclear antigen [K04802]
* Gnf1 (110829725): replication factor C subunit 1 isoform X1 [K10754]
* RfC4 (110827428): replication factor C subunit 2 [K10755]
* 110827278: replication factor C subunit 4 [K10755]
* RfC3 (110831206): replication factor C subunit 5 isoform X1 [K10756]
* RfC38 (110841512): replication factor C subunit 3 [K10756]
* Fen1 (110827058): flap endonuclease 1 isoform X1 [K04799; EC 3.1.-.-]
* DNAlig1 (110828947): DNA ligase 1 isoform X1 [K10747; EC 6.5.1.1, 6.5.1.6, 6.5.1.7]

This pathway is Base excision repair - Zootermopsis nevadensis (dampwood termite).
KEGG pathway zne03410
Class: Genetic Information Processing > Replication and repair
